3-deoxy-D-manno-octulosonate biosynthesis in Candidatus Pantoea soli

Class: Carbohydrate biosynthesis. Proteins placed by automatic annotation (unreviewed entries).

Sub-pathway: 3-deoxy-D-manno-octulosonate from D-ribulose 5-phosphate
Step 2 of 3: 3-deoxy-8-phosphooctulonate synthase (EC 2.5.1.55). Genes: kdsA (D8B20_10010, A0A518XDC8)
  D-arabinose 5-phosphate + phosphoenolpyruvate + H2O = 3-deoxy-alpha-D-manno-2-octulosonate-8-phosphate + phosphate [RHEA:14053]
Step 3 of 3: 3-deoxy-manno-octulosonate-8-phosphatase (EC 3.1.3.45). Genes: kdsC (D8B20_01990, A0A518X982)
  3-deoxy-alpha-D-manno-2-octulosonate-8-phosphate + H2O = 3-deoxy-alpha-D-manno-oct-2-ulosonate + phosphate [RHEA:11500]
